One subsystem of Path2Models BMID000000141934, a genome-scale metabolic model of Candida tropicalis (strain ATCC MYA-3404 / T1): 32 reactions and 33 genes.
The model assigns no subsystems; reactions are grouped by the KEGG pathway of their KEGG reaction, so a group may be only a fragment of its pathway. Arrows are two-way because the pipeline did not curate directions.

reaction | equation | compartment | EC | gene rule | PMID
L-serine hydro-lyase (adding homocysteine; L-cystathionine-forming) | H2O + L-cystathionine dizwitterion <=> homocysteine zwitterion + L-serine | intracellular | 4.2.1.22 | CYS4 | -
Trimethylaminoacetate:L-homosysteine S-methyltransferase | homocysteine zwitterion + betaine <=> N,N-dimethylglycine zwitterion + L-methionine zwitterion | intracellular | 2.1.1.5 | MET6 or SAM4 | -
L-Serine:glyoxylate aminotransferase | L-serine + glyoxylate <=> glycine + 3-hydroxypyruvate | intracellular | 2.6.1.45 | CTRG_02765 or SHM1 or SHM2 | -
L-Allothreonine acetaldehyde-lyase | glycine + acetaldehyde <=> L-allothreonine zwitterion | intracellular | 4.1.2.48, 4.1.2.49, 4.1.2.5 | CTRG_00533 or CTRG_03338 | -
5,10-Methylenetetrahydrofolate:glycine hydroxymethyltransferase | (6R)-5,10-methylenetetrahydrofolate + H2O + glycine <=> L-serine + (6S)-5,6,7,8-tetrahydrofolate | intracellular | 2.1.2.1 | SHM1 or SHM2 or GCV1 | -
L-Serine:pyruvate aminotransferase | pyruvate + L-serine <=> L-alanine zwitterion + 3-hydroxypyruvate | intracellular | 2.6.1.51 | CTRG_02765 | -
O-phospho-L-serine phosphohydrolase | H2O + O-phospho-L-serine <=> L-serine + phosphate | intracellular | 3.1.3.2, 3.1.3.26, 3.1.3.3, 3.1.3.8 | SER2 | -
L-serine ammonia-lyase | NH4(+) + pyruvate <=> L-serine | intracellular | 4.2.1.13, 4.3.1.15, 4.3.1.17, 4.3.1.19 | ILV1 | -
CDP-diacylglycerol:L-serine 3-phosphatidyltransferase | H(+) + CMP + 3-sn-phosphatidyl-L-serine <=> a CDP-diacylglycerol + L-serine | intracellular | 2.7.8.8 | CHO1 | -
L-serine hydro-lyase [adding 1-C-(indol-3-yl)glycerol 3-phosphate; L-tryptophan and glyceraldehyde-3-phosphate-forming] | H2O + D-glyceraldehyde 3-phosphate + L-tryptophan zwitterion <=> L-serine + (1S,2R)-1-C-(indol-3-yl)glycerol 3-phosphate(2-) | intracellular | 4.2.1.20 | TRP5 | -
L-serine hydro-lyase (adding hydrogen sulfide, L-cysteine-forming) | H2O + L-cysteine zwitterion <=> H(+) + L-serine + hydrogen sulfide | intracellular | 4.2.1.22, 4.4.1.1 | CYS4 | -
S-aminomethyldihydrolipoylprotein:(6S)-tetrahydrofolate aminomethyltransferase (ammonia-forming) | NH4(+) + dihydrolipoylprotein + (6R)-5,10-methylenetetrahydrofolate <=> (6S)-5,6,7,8-tetrahydrofolate + S(8)-aminomethyldihydrolipoylprotein | intracellular | 2.1.2.10 | GCV1 or SHM1 or SHM2 | -
glycine:lipoylprotein oxidoreductase (decarboxylating and acceptor-aminomethylating) | CO(2) + S(8)-aminomethyldihydrolipoylprotein <=> glycine + lipoylprotein | intracellular | 1.4.4.2 | GCV2 | -
L-threonine acetaldehyde-lyase (glycine-forming) | glycine + acetaldehyde <=> L-threonine zwitterion | intracellular | 4.1.2.48, 4.1.2.5 | CTRG_00533 or CTRG_03338 | -
L-threonine ammonia-lyase (2-oxobutanoate-forming) | NH4(+) + 2-oxobutanoate <=> L-threonine zwitterion | intracellular | 4.3.1.19 | ILV1 | -
O-phospho-L-homoserine phosphate-lyase (adding water;L-threonine-forming) | O-phosphonato-L-homoserine(2-) + H2O <=> L-threonine zwitterion + phosphate | intracellular | 4.2.3.1, 4.2.99.2 | THR4 | -
glycine:oxygen oxidoreductase (deaminating) | H2O + glycine + dioxygen <=> NH4(+) + hydrogen peroxide + glyoxylate | intracellular | 1.4.3.19, 1.4.3.3 | DAO1 or CTRG_02765 | -
Glycine:2-oxoglutarate aminotransferase | 2-oxoglutarate + glycine <=> glyoxylate + L-glutamate | intracellular | 2.6.1.4, 2.6.1.44 | CTRG_02765 or DAO1 | -
3-Phosphoserine:2-oxoglutarate aminotransferase | 2-oxoglutarate + O-phospho-L-serine <=> 3-phospho-hydroxypyruvate + L-glutamate | intracellular | 2.6.1.52 | CTRG_01662 or CTRG_01663 | -
3-Phospho-D-glycerate:NAD+ 2-oxidoreductase | H(+) + NADH(2-) + 3-phospho-hydroxypyruvate <=> 3-phospho-D-glycerate + NAD(+) | intracellular | 1.1.1.95 | SER33 | -
2-Phospho-D-glycerate 2,3-phosphomutase | 3-phospho-D-glycerate <=> 2-phospho-D-glycerate | intracellular | 5.4.2.1, 5.4.2.4 | GPM1 or CTRG_01681 or CTRG_04308 or GPM2 | -
ATP:(R)-glycerate 3-phosphotransferase | H(+) + 3-phospho-D-glycerate + ADP <=> D-glycerate + ATP | intracellular | 2.7.1.31 | CTRG_05901 | -
L-Homoserine:NAD+ oxidoreductase | H(+) + NADH(2-) + L-aspartate 4-semialdehyde <=> L-homoserine zwitterion + NAD(+) | intracellular | 1.1.1.3 | HOM6 | -
ATP:L-homoserine O-phosphotransferase | H(+) + O-phosphonato-L-homoserine(2-) + ADP <=> ATP + L-homoserine zwitterion | intracellular | 2.7.1.39 | THR1 | -
L-homoserine:NADP+ oxidoreductase | H(+) + L-aspartate 4-semialdehyde + NADPH <=> L-homoserine zwitterion + NADP(+) | intracellular | 1.1.1.3 | HOM6 | -
L-Aspartate-4-semialdehyde:NADP+ oxidoreductase (phosphorylating) | H(+) + 4-phosphonato-L-aspartic acid(2-) + NADPH <=> L-aspartate 4-semialdehyde + NADP(+) + phosphate | intracellular | 1.2.1.11 | HOM2 | -
dihydrolipoylprotein:NAD+ oxidoreductase | H(+) + NADH(2-) + lipoylprotein <=> dihydrolipoylprotein + NAD(+) | intracellular | 1.8.1.4 | LPD1 | -
Glycine:ferricytochrome-c oxidoreductase (deaminating) | H2O + 2 ferricytochrome c + glycine <=> 2 H(+) + NH4(+) + 2 ferrocytochrome c + glyoxylate | intracellular | 1.4.2.1 | CTRG_02765 or DAO1 | -
L-cystathionine cysteine-lyase (deaminating; 2-oxobutanoate-forming) | H2O + L-cystathionine dizwitterion <=> NH4(+) + 2-oxobutanoate + L-cysteine zwitterion | intracellular | 4.4.1.1 | CYS3 | -
aminoacetone:oxygen oxidoreductase(deaminating) | NH4(+) + hydrogen peroxide + methylglyoxal <=> ammonioacetone + H2O + dioxygen | intracellular | 1.4.3.21, 1.4.3.4 | AMO1 or AMO2 | -
succinyl-CoA:glycine C-succinyltransferase (decarboxylating) | H(+) + glycine + succinyl-CoA(5-) <=> CoA + CO(2) + 5-aminolevulinate | intracellular | 2.3.1.37 | HEM1 | -
ATP:L-aspartate 4-phosphotransferase | ATP + L-aspartate(1-) <=> 4-phosphonato-L-aspartic acid(2-) + ADP | intracellular | 2.7.2.4 | HOM3 | -

Genes: GPM1, CTRG_01681, CTRG_04308, GPM2, CTRG_05901, CTRG_02765, SHM1, SHM2, SER33, CYS4, CYS3, CTRG_00533, CTRG_03338, HOM3, CTRG_01662, CTRG_01663, SER2, GCV1, ILV1, DAO1, THR4, HOM2, THR1, GCV2, HEM1, HOM6, AMO1, AMO2, LPD1, CHO1, TRP5, MET6, SAM4

Subsystem: Glycine, serine and threonine metabolism